# Cell wall organisation > hemicellulose > arabinogalactan > biosynthesis

Organism: Calamus simplicifolius
Source: MapMan bin assignment (PLAZA 5.0)

Cell wall organisation > hemicellulose > arabinogalactan > biosynthesis > beta-1,3-galactosyltransferase (10):
CALSI_Maker00016597 CALSI_Maker00048313 CALSI_Maker00044999 CALSI_Maker00031942 CALSI_Maker00034679 CALSI_Maker00005192 CALSI_Maker00024963 CALSI_Maker00000367 CALSI_Maker00042551 CALSI_Maker00023520

Cell wall organisation > hemicellulose > arabinogalactan > biosynthesis > beta-1,6-galactosyltransferase (7):
CALSI_Maker00027570 CALSI_Maker00043229 CALSI_Maker00027552 CALSI_Maker00006384 CALSI_Maker00033833 CALSI_Maker00045674 CALSI_Maker00006532

Cell wall organisation > hemicellulose > arabinogalactan > biosynthesis > beta-1,6-glucuronosyltransferase (1):
CALSI_Maker00038529

Cell wall organisation > hemicellulose > arabinogalactan > biosynthesis > beta-1,3-arabinofuranosyltransferase (RAY) (2):
CALSI_Maker00043809, CALSI_Maker00000009

Identifier: 21.2.5.1
Parent bin: Cell wall organisation > hemicellulose > arabinogalactan
Child terms with annotated genes: Cell wall organisation > hemicellulose > arabinogalactan > biosynthesis > beta-1,3-galactosyltransferase (10); Cell wall organisation > hemicellulose > arabinogalactan > biosynthesis > beta-1,6-galactosyltransferase (7); Cell wall organisation > hemicellulose > arabinogalactan > biosynthesis > beta-1,6-glucuronosyltransferase (1); Cell wall organisation > hemicellulose > arabinogalactan > biosynthesis > beta-1,3-arabinofuranosyltransferase (RAY) (2)
